RNA processing > organelle machinery > RNA modification > C-to-U RNA editing > PPR-type RNA editing factor activities > RNA editing factor (DOT4)
Tarenaya hassleriana, MapMan bin assignment (PLAZA 5.0)

Identifier: 16.11.3.3.4.59
Parent bin: RNA processing > organelle machinery > RNA modification > C-to-U RNA editing > PPR-type RNA editing factor activities

Genes assigned to this bin (1):
- THA.LOC104798434
